GDP-alpha-D-mannose biosynthesis in Marinobacterium lutimaris

Class: Nucleotide-sugar biosynthesis. Proteins placed by automatic annotation (unreviewed entries).

Sub-pathway: GDP-alpha-D-mannose from alpha-D-mannose 1-phosphate (GTP route)
Step 1 of 1: mannose-1-phosphate guanylyltransferase (EC 2.7.7.13). Genes: SAMN05444390_104226 (A0A1H6CW28), SAMN05444390_107145 (A0A1H6DND0)
  alpha-D-mannose 1-phosphate + GTP + H(+) = GDP-alpha-D-mannose + diphosphate [RHEA:15229]
